Organism: Peteryoungia desertarenae ADMK78, genome GCF_005860795.2 (Alphaproteobacteria); 6 of 9 orthologous groups of one pathway present.

- FolE, GTP cyclohydrolase I (COG0302; EC 3.5.4.16): FE840_RS12955 (WP_138288719.1, 201 aa)
- FolB, Dihydroneopterin aldolase (COG1539; EC 4.1.2.25): FE840_RS14805 (WP_138286261.1, 122 aa)
- FolK, 7,8-dihydro-6-hydroxymethylpterin-pyrophosphokinase (COG0801; EC 2.7.6.3): FE840_RS14800 (WP_246318916.1, 148 aa)
- FolP, Dihydropteroate synthase (COG0294; EC 2.5.1.15): FE840_RS14810 (WP_138286262.1, 261 aa)
- FolC, Folylpolyglutamate synthase/Dihydrofolate synthase (COG0285; EC 6.3.2.12;EC 6.3.2.17): FE840_RS04560 (WP_138286837.1, 447 aa)
- FolA, Dihydrofolate reductase (COG0262; EC 1.5.1.3): FE840_RS15315 (WP_138286353.1, 174 aa)
Not found in this genome: FolE2 (COG1469), NIF3 (COG0327), PhoA (COG1785)

Pathway or system: Folate biosynthesis.
